Target: A6JSX9
Organism: Rattus norvegicus (translated from human by orthology)
Evidence: text mining, prediction, high-throughput screens or automatic expansion of pathway diagrams; not curated as such by hand
Identifier: A6JSX9

Text-mined or predicted regulation:
1. Transcription factors without a cited paper, each regulates transcription of A6JSX9: Prdm14 [PAZAR, DoRothEA confidence D]